One subsystem of EMBL GEMs Nocardia farcinica NCTC11134, a genome-scale metabolic model of Nocardia farcinica NCTC11134: 3 reactions and 5 genes.
The model file names no subsystems; reactions are grouped by the subsystem or pathway that their identifiers have in BiGG, VMH, KEGG or MetaCyc, so a group may be only a fragment of its pathway.

reaction | equation | compartment | EC | gene rule | PMID
5 carboxymethyl 2 hydroxymuconate delta isomerase | 5-Carboxymethyl-2-hydroxymuconate → 5-Carboxy-2-oxohept-3-enedioate | cytosol | 5.3.3.10 | - | -
2-hydroxyhepta-2,4-diene-1,7-dioate isomerase | 2-Hydroxyhepta-2-4-dienedioate ⇌ 2-Oxohept-3-ene-1,7-dioate | cytosol | - | WP_011210751.1 or WP_060590503.1 or WP_060591209.1 | -
2-oxo-hept-3-ene-1,7-dioate hydratase | H2O + 2-Oxohept-3-ene-1,7-dioate → 2,4-Dihydroxyhept-2-enedioate | cytosol | 4.2.1.- | WP_011209307.1 or WP_060592521.1 | -

Genes: WP_011210751.1, WP_060590503.1, WP_060591209.1, WP_011209307.1, WP_060592521.1

Subsystem: Tyrosine metabolism